Peptidoglycan biosynthesis in Marinobacter similis

Class: Cell wall biogenesis. Proteins placed by automatic annotation (unreviewed entries).

Member: D-alanine--D-alanine ligase (EC 6.3.2.4). Genes: ddl (AU14_08790, W5YQB6)
  2 D-alanine + ATP = D-alanyl-D-alanine + ADP + phosphate + H(+) [RHEA:11224]
Member: UDP-N-acetylmuramate dehydrogenase (EC 1.3.1.98). Genes: murB (AU14_00625, W5YET8)
  UDP-N-acetyl-alpha-D-muramate + NADP(+) = UDP-N-acetyl-3-O-(1-carboxyvinyl)-alpha-D-glucosamine + NADPH + H(+) [RHEA:12248]
Member: UDP-N-acetylmuramoyl-L-alanine--D-glutamate ligase (EC 6.3.2.9). Genes: murD (AU14_08770, W5YII1)
  UDP-N-acetyl-alpha-D-muramoyl-L-alanine + D-glutamate + ATP = UDP-N-acetyl-alpha-D-muramoyl-L-alanyl-D-glutamate + ADP + phosphate + H(+) [RHEA:16429]
Member: UDP-N-acetylglucosamine 1-carboxyvinyltransferase (EC 2.5.1.7). Genes: murA (AU14_12385, W5YIP9)
  phosphoenolpyruvate + UDP-N-acetyl-alpha-D-glucosamine = UDP-N-acetyl-3-O-(1-carboxyvinyl)-alpha-D-glucosamine + phosphate [RHEA:18681]
Member: UDP-N-acetylmuramate--L-alanine ligase (EC 6.3.2.8). Genes: murC (AU14_08785, W5YHI4)
  UDP-N-acetyl-alpha-D-muramate + L-alanine + ATP = UDP-N-acetyl-alpha-D-muramoyl-L-alanine + ADP + phosphate + H(+) [RHEA:23372]
Member: UDP-N-acetylmuramoyl-L-alanyl-D-glutamate--2,6-diaminopimelate ligase (EC 6.3.2.13). Genes: murE (AU14_08755, W5YHH9)
  UDP-N-acetyl-alpha-D-muramoyl-L-alanyl-D-glutamate + meso-2,6-diaminopimelate + ATP = UDP-N-acetyl-alpha-D-muramoyl-L-alanyl-gamma-D-glutamyl-meso-2,6-diaminopimelate + ADP + phosphate + H(+) [RHEA:23676]
Member: peptidoglycan glycosyltransferase (EC 2.4.99.28). Genes: ftsW (AU14_08775, W5YI02), mrdB (AU14_08975, W5YI19), mtgA (AU14_06020, W5YPB6)
  [GlcNAc-(1->4)-Mur2Ac(oyl-L-Ala-gamma-D-Glu-L-Lys-D-Ala-D-Ala)](n)-di-trans,octa-cis-undecaprenyl diphosphate + beta-D-GlcNAc-(1->4)-Mur2Ac(oyl-L-Ala-gamma-D-Glu-L-Lys-D-Ala-D-Ala)-di-trans,octa-cis-undecaprenyl diphosphate = [GlcNAc-(1->4)-Mur2Ac(oyl-L-Ala-gamma-D-Glu-L-Lys-D-Ala-D-Ala)](n+1)-di-trans,octa-cis-undecaprenyl diphosphate + di-trans,octa-cis-undecaprenyl diphosphate + H(+) [RHEA:23708]
Member: phospho-N-acetylmuramoyl-pentapeptide-transferase (EC 2.7.8.13). Genes: mraY (AU14_08765, W5YQB0)
  UDP-N-acetyl-alpha-D-muramoyl-L-alanyl-gamma-D-glutamyl-meso-2,6-diaminopimeloyl-D-alanyl-D-alanine + di-trans,octa-cis-undecaprenyl phosphate = di-trans,octa-cis-undecaprenyl diphospho-N-acetyl-alpha-D-muramoyl-L-alanyl-D-glutamyl-meso-2,6-diaminopimeloyl-D-alanyl-D-alanine + UMP [RHEA:28386]
Member: undecaprenyldiphospho-muramoylpentapeptide beta-N-acetylglucosaminyltransferase (EC 2.4.1.227). Genes: murG (AU14_08780, W5YHV8)
  di-trans,octa-cis-undecaprenyl diphospho-N-acetyl-alpha-D-muramoyl-L-alanyl-D-glutamyl-meso-2,6-diaminopimeloyl-D-alanyl-D-alanine + UDP-N-acetyl-alpha-D-glucosamine = di-trans,octa-cis-undecaprenyl diphospho-[N-acetyl-alpha-D-glucosaminyl-(1->4)]-N-acetyl-alpha-D-muramoyl-L-alanyl-D-glutamyl-meso-2,6-diaminopimeloyl-D-alanyl-D-alanine + UDP + H(+) [RHEA:31227]
Other members. Genes: AU14_06105 (W5YGZ3), AU14_08985 (W5YHK8), ftsI (AU14_08750, W5YHV2), mrdA (AU14_08970, W5YIK6), AU14_07250 (W5YPT5), AU14_14945 (W5YUL9)
